Citrate cycle (TCA cycle) - Legionella adelaidensis
KEGG pathway ladl00020
Organism: Legionella adelaidensis (Prokaryotes > Bacteria > other Gammaproteobacteria > Legionella)
Derived from the reference map by orthology, which does not show that the pathway is active here.
Class: Metabolism > Carbohydrate metabolism

[Citrate cycle (TCA cycle, Krebs cycle) (module M00009, complete in this genome)]
(1) Acetyl-CoA + Oxaloacetate <=> Citrate. Citrate + CoA <=> Acetyl-CoA + H2O + Oxaloacetate (R00351, EC 2.3.3.5). Catalysed by 2-methylcitrate synthase: gltA (NCTC12735_00656).
(2) Citrate <=> Isocitrate. Citrate <=> cis-Aconitate + H2O (R01325, EC 4.2.1.3). Catalysed by aconitate hydratase A / 2-methylisocitrate dehydratase: acnA (NCTC12735_00670). Then: Isocitrate <=> cis-Aconitate + H2O (R01900, EC 4.2.1.3). Catalysed by aconitate hydratase A / 2-methylisocitrate dehydratase: acnA. Alternatively: Citrate <=> Isocitrate (R01324, EC 4.2.1.3). Catalysed by aconitate hydratase A / 2-methylisocitrate dehydratase: acnA.
(3) Isocitrate => 2-Oxoglutarate. Isocitrate + NADP+ <=> Oxalosuccinate + NADPH + H+ (R01899, EC 1.1.1.42). Catalysed by isocitrate dehydrogenase: icd_1 (NCTC12735_01411). Then: Oxalosuccinate <=> 2-Oxoglutarate + CO2 (R00268, EC 1.1.1.42). Catalysed by isocitrate dehydrogenase: icd_1. Alternatively: Isocitrate + NADP+ <=> 2-Oxoglutarate + CO2 + NADPH + H+ (R00267, EC 1.1.1.42). Catalysed by isocitrate dehydrogenase: icd_1.
(4) 2-Oxoglutarate + Enzyme N6-(lipoyl)lysine => [Dihydrolipoyllysine-residue succinyltransferase] S-succinyldihydrolipoyllysine. 2-Oxoglutarate + Thiamin diphosphate <=> 3-Carboxy-1-hydroxypropyl-ThPP + CO2 (R00621, EC 1.2.4.2). Catalysed by 2-oxoglutarate dehydrogenase E1 component: sucA (NCTC12735_01901). Then: 3-Carboxy-1-hydroxypropyl-ThPP + Enzyme N6-(lipoyl)lysine <=> [Dihydrolipoyllysine-residue succinyltransferase] S-succinyldihydrolipoyllysine + Thiamin diphosphate (R03316, EC 1.2.4.2). Catalysed by 2-oxoglutarate dehydrogenase E1 component: sucA. Alternatively: 2-Oxoglutarate + Enzyme N6-(lipoyl)lysine <=> [Dihydrolipoyllysine-residue succinyltransferase] S-succinyldihydrolipoyllysine + CO2 (R01700, EC 1.2.4.2). Catalysed by 2-oxoglutarate dehydrogenase E1 component: sucA.
(5) [Dihydrolipoyllysine-residue succinyltransferase] S-succinyldihydrolipoyllysine <=> Succinyl-CoA + Enzyme N6-(dihydrolipoyl)lysine. Succinyl-CoA + Enzyme N6-(dihydrolipoyl)lysine <=> CoA + [Dihydrolipoyllysine-residue succinyltransferase] S-succinyldihydrolipoyllysine (R02570, EC 2.3.1.61). Catalysed by 2-oxoglutarate dehydrogenase E2 component (dihydrolipoamide succinyltransferase): sucB (NCTC12735_01902).
(6) Enzyme N6-(dihydrolipoyl)lysine <=> Enzyme N6-(lipoyl)lysine. Enzyme N6-(dihydrolipoyl)lysine + NAD+ <=> Enzyme N6-(lipoyl)lysine + NADH + H+ (R07618, EC 1.8.1.4). Catalysed by dihydrolipoyl dehydrogenase: lpd (NCTC12735_01282).
(7) Succinyl-CoA <=> Succinate. ATP + Succinate + CoA <=> ADP + Orthophosphate + Succinyl-CoA (R00405, EC 6.2.1.5). Catalysed by succinyl-CoA synthetase alpha subunit: sucD (NCTC12735_01904); succinyl-CoA synthetase beta subunit: sucC (NCTC12735_01903).
(8) Succinate <=> Fumarate. Quinone + Succinate <=> Hydroquinone + Fumarate (R02164, EC 1.3.5.1). Catalysed by succinate dehydrogenase flavoprotein subunit: sdhA (NCTC12735_01899); succinate dehydrogenase iron-sulfur subunit: sdhB (NCTC12735_01900); succinate dehydrogenase cytochrome b subunit: sdhC (NCTC12735_01897); succinate dehydrogenase membrane anchor subunit: sdhD (NCTC12735_01898).
(9) Fumarate <=> (S)-Malate. (S)-Malate <=> Fumarate + H2O (R01082, EC 4.2.1.2). Catalysed by fumarate hydratase, class II: fumC (NCTC12735_01671).
(10) (S)-Malate <=> Oxaloacetate. (S)-Malate + NAD+ <=> Oxaloacetate + NADH + H+ (R00342, EC 1.1.1.37). Catalysed by malate dehydrogenase: mdh (NCTC12735_00430).

[Pyruvate oxidation, pyruvate => acetyl-CoA (module M00307, complete in this genome)]
(1) Pyruvate + Thiamin diphosphate => 2-(alpha-Hydroxyethyl)thiamine diphosphate. Pyruvate + Thiamin diphosphate <=> 2-(alpha-Hydroxyethyl)thiamine diphosphate + CO2 (R00014, EC 1.2.4.1). Catalysed by pyruvate dehydrogenase E1 component: aceE (NCTC12735_01284).
(2) 2-(alpha-Hydroxyethyl)thiamine diphosphate + Enzyme N6-(lipoyl)lysine <=> [Dihydrolipoyllysine-residue acetyltransferase] S-acetyldihydrolipoyllysine + Thiamin diphosphate (R03270, EC 1.2.4.1). Catalysed by pyruvate dehydrogenase E1 component: aceE.
(3) [Dihydrolipoyllysine-residue acetyltransferase] S-acetyldihydrolipoyllysine <=> Acetyl-CoA + Enzyme N6-(dihydrolipoyl)lysine. Acetyl-CoA + Enzyme N6-(dihydrolipoyl)lysine <=> CoA + [Dihydrolipoyllysine-residue acetyltransferase] S-acetyldihydrolipoyllysine (R02569, EC 2.3.1.12). Catalysed by pyruvate dehydrogenase E2 component (dihydrolipoyllysine-residue acetyltransferase): aceF (NCTC12735_01283).
  Alternative to steps 1-3: Pyruvate => Acetyl-CoA. Pyruvate + CoA + NAD+ <=> Acetyl-CoA + CO2 + NADH + H+ (R00209, EC 1.2.1.104). Catalysed by pyruvate dehydrogenase E1 component: aceE; dihydrolipoyl dehydrogenase: lpd; pyruvate dehydrogenase E2 component (dihydrolipoyllysine-residue acetyltransferase): aceF.
(4) Enzyme N6-(dihydrolipoyl)lysine <=> Enzyme N6-(lipoyl)lysine. Reaction R07618 (lpd), as in step 6 of module M00009.

[Modules complete in this genome]
  Citrate cycle, first carbon oxidation, oxaloacetate => 2-oxoglutarate (M00010)
  Citrate cycle, second carbon oxidation, 2-oxoglutarate => oxaloacetate (M00011)
  Citrate cycle (TCA cycle, Krebs cycle) (M00009)
  Pyruvate oxidation, pyruvate => acetyl-CoA (M00307)
  Methylcitrate cycle (M00982)
